(S)-reticuline biosynthesis I in Fistulifera solaris
Subsystem of phaeogem Fistulifera solaris, a genome-scale metabolic model of Fistulifera solaris. It holds 5 reactions and 23 genes.

- S-adenosyl-L-methionine + (S)-coclaurine → H+ + (S)-N-methylcoclaurine + S-adenosyl-L-homocysteine in the cytosol. (S)-coclaurine-N-methyltransferase, encoded by FisN_19Lh301 and FisN_19Hh301.
- H+ + L-dopa → dopamine + CO2 in the cytosol. 3-Hydroxy-L-tyrosine carboxy-lyase, encoded by FisN_24Hh119 and FisN_24Lh119.
- L-tyrosine + 2-oxoglutarate ⇌ 3-(4-hydroxyphenyl)pyruvate + L-glutamate in the cytosol. tyrosine aminotransferase, encoded by (FisN_21Hh146 and FisN_21Lh146) or (FisN_22Hh121 and FisN_22Lh121) or (FisN_24Hh010 and FisN_24Lh010) or (FisN_25Hu214 and FisN_23Hh166 and FisN_23Lh166) or (FisN_25Lh036 and FisN_25Hh036) or (FisN_13Lh101 and FisN_13Hh101) or (FisN_2Hh220 and FisN_2Lh220) or (FisN_33Hh038 and FisN_33Lh038).
- L-tyrosine + H+ → tyramine + CO2 in the cytosol. L-Tyrosine carboxy-lyase, encoded by FisN_24Hh119 and FisN_24Lh119.
- tyramine + (6R)-L-erythro-5,6,7,8-tetrahydrobiopterin + dioxygen → dopamine + 4a-hydroxy-L-erythro-5,6,7,8-tetrahydrobiopterin in the cytosol. RXN-9978, encoded by FisN_23Hh237 and FisN_23Lh237.